# Predicted complex EIF1B-MARCKS-SBDS
Organism: Homo sapiens
Complex Portal accession: CPX-25322

Components:
1. EIF1B (Eukaryotic translation initiation factor 1b, UniProt O60739)
2. MARCKS (Myristoylated alanine-rich C-kinase substrate, UniProt P29966)
3. SBDS (Ribosome maturation protein SBDS, UniProt Q9Y3A5)

hu.MAP: huMAP3_11205.1
Evidence: machine learning method evidence used in automatic assertion (ECO:0008004)